Organism: Micromonospora inyonensis. Proteins placed by automatic annotation (unreviewed entries).

Sub-pathway: L-glutamate from L-proline
Step 1 of 2: proline dehydrogenase (EC 1.5.5.2). Genes: GA0074694_0712 (A0A1C6RAY7)
  L-proline + a quinone = (S)-1-pyrroline-5-carboxylate + a quinol + H(+) [RHEA:23784]
Step 2 of 2: L-glutamate gamma-semialdehyde dehydrogenase (EC 1.2.1.88). Genes: GA0074694_2648 (A0A1C6RQA4)
  L-glutamate 5-semialdehyde + NAD(+) + H2O = L-glutamate + NADH + 2 H(+) [RHEA:30235]

Pathway: L-proline degradation into L-glutamate (amino-acid degradation) in Micromonospora inyonensis.
